# Vitamin B6 metabolism - Aquimarina sp. BL5
KEGG pathway aqb00750
Organism: Aquimarina sp. BL5 (Prokaryotes > Bacteria > Bacteroidota > Aquimarina)
Genes are placed on KEGG's reference pathway by orthology. The organism may not use every step.
Class: Metabolism > Metabolism of cofactors and vitamins

Reactions:
  2-Oxo-3-hydroxy-4-phosphobutanoate <=> O-Phospho-4-hydroxy-L-threonine. O-Phospho-4-hydroxy-L-threonine + 2-Oxoglutarate <=> 2-Oxo-3-hydroxy-4-phosphobutanoate + L-Glutamate (R05085, EC 2.6.1.52). Catalysed by phosphoserine aminotransferase: D1818_03650.
  3-Amino-2-oxopropyl phosphate => Pyridoxine phosphate. 3-Amino-2-oxopropyl phosphate + 1-Deoxy-D-xylulose 5-phosphate <=> Pyridoxine phosphate + Orthophosphate + 2 H2O (R05838, EC 2.6.99.2). Catalysed by pyridoxine 5-phosphate synthase: D1818_11275.
  Pyridoxine phosphate => Pyridoxal phosphate. Pyridoxine phosphate + Oxygen <=> Hydrogen peroxide + Pyridoxal phosphate (R00278, EC 1.4.3.5). Catalysed by pyridoxamine 5'-phosphate oxidase: pdxH (D1818_00670), pdxH (D1818_07865), pdxH (D1818_09725), D1818_21945.
  O-Phospho-4-hydroxy-L-threonine => 4-Hydroxy-L-threonine. O-Phospho-4-hydroxy-L-threonine + H2O <=> 4-Hydroxy-L-threonine + Orthophosphate (R05086, EC 4.2.3.1). Catalysed by threonine synthase: D1818_01350.
  Pyridoxine <=> Pyridoxal. Pyridoxine + Oxygen <=> Pyridoxal + Hydrogen peroxide (R01711, EC 1.4.3.5). Catalysed by pyridoxamine 5'-phosphate oxidase: pdxH, D1818_21945.
  Pyridoxamine phosphate => Pyridoxal phosphate. Pyridoxamine phosphate + H2O + Oxygen <=> Pyridoxal phosphate + Ammonia + Hydrogen peroxide (R00277, EC 1.4.3.5). Catalysed by pyridoxamine 5'-phosphate oxidase: pdxH, D1818_21945.
  Pyridoxamine <=> Pyridoxal. Pyridoxamine + H2O + Oxygen <=> Pyridoxal + Ammonia + Hydrogen peroxide (R01710, EC 1.4.3.5). Catalysed by pyridoxamine 5'-phosphate oxidase: pdxH, D1818_21945.
